Pyridoxine 5'-phosphate biosynthesis in Roseicitreum antarcticum

Class: Cofactor biosynthesis. Proteins placed by automatic annotation (unreviewed entries).

Sub-pathway: pyridoxine 5'-phosphate from D-erythrose 4-phosphate
Step 4 of 5: 4-hydroxythreonine-4-phosphate dehydrogenase (EC 1.1.1.262). Genes: pdxA (SAMN04488238_104321, A0A1H2XV42)
  4-(phosphooxy)-L-threonine + NAD(+) = 3-amino-2-oxopropyl phosphate + CO2 + NADH [RHEA:32275]
Step 5 of 5: pyridoxine 5'-phosphate synthase (EC 2.6.99.2). Genes: pdxJ (SAMN04488238_10784, A0A1H3APG9)
  3-amino-2-oxopropyl phosphate + 1-deoxy-D-xylulose 5-phosphate = pyridoxine 5'-phosphate + phosphate + 2 H2O + H(+) [RHEA:15265]
